DTTP biosynthesis in Salipaludibacillus neizhouensis

Class: Pyrimidine metabolism. Proteins placed by automatic annotation (unreviewed entries).

Member: thymidylate synthase (EC 2.1.1.45). Genes: thyA (CR203_20585, A0A3A9KKR3)
  dUMP + (6R)-5,10-methylene-5,6,7,8-tetrahydrofolate = 7,8-dihydrofolate + dTMP [RHEA:12104]
